Tetrahydrofolate interconversion in Aspergillus sydowii CBS 593.65

Class: One-carbon metabolism. Proteins placed by automatic annotation (unreviewed entries).

Member: glycine hydroxymethyltransferase (EC 2.1.2.1). Genes: ASPSYDRAFT_150938 (A0A1L9TG85), ASPSYDRAFT_146314 (A0A1L9TMR4)
  (6R)-5,10-methylene-5,6,7,8-tetrahydrofolate + glycine + H2O = (6S)-5,6,7,8-tetrahydrofolate + L-serine [RHEA:15481]
Other members. Genes: ASPSYDRAFT_161971 (A0A1L9T3B8), ASPSYDRAFT_151136 (A0A1L9TGC8), ASPSYDRAFT_147171 (A0A1L9TMY7)
